Pyruvate oxidation in Aminomonas paucivorans DSM 12260

Genome GCF_000165795.1 (Synergistota); 5 of 10 orthologous groups present.

- PorA, Pyruvate:ferredoxin oxidoreductase or related 2-oxoacid:ferredoxin oxidoreductase, alpha subunit (COG0674; EC 1.2.7.1): APAU_RS03720 (WP_006300352.1, 1175 aa), APAU_RS04980 (WP_006300611.1, 579 aa), APAU_RS07020 (WP_006301015.1, 375 aa)
- PorB, Pyruvate:ferredoxin oxidoreductase or related 2-oxoacid:ferredoxin oxidoreductase, beta subunit (COG1013; EC 1.2.7.1): APAU_RS03720 (WP_006300352.1, 1175 aa), APAU_RS04985 (WP_006300612.1, 284 aa), APAU_RS07025 (WP_006301016.1, 271 aa)
- PorG, Pyruvate:ferredoxin oxidoreductase or related 2-oxoacid:ferredoxin oxidoreductase, gamma subunit (COG1014; EC 1.2.7.1): APAU_RS03720 (WP_006300352.1, 1175 aa), APAU_RS04980 (WP_006300611.1, 579 aa), APAU_RS07030 (WP_006301017.1, 185 aa), APAU_RS10640 (WP_006301757.1, 192 aa)
- PorD, Pyruvate:ferredoxin oxidoreductase or related 2-oxoacid:ferredoxin oxidoreductase, delta subunit (COG1144; EC 1.2.7.1): APAU_RS10215 (WP_006301668.1, 267 aa)
- PflD, Pyruvate-formate lyase (COG1882; EC 2.3.1.54): APAU_RS03705 (WP_006300349.1, 786 aa)
Not found in this genome: AcoB (COG0022), AceF (COG0508), AcoA (COG1071), AceE (COG2609), PDC1 (COG3961)
